Organism: Pigmentiphaga humi. Proteins placed by automatic annotation (unreviewed entries).

Sub-pathway: prephenate from chorismate
Step 1 of 1: chorismate mutase (EC 5.4.99.5); prephenate dehydratase (EC 4.2.1.51). Genes: pheA (PIGHUM_01071, A0A3P4AZ25)
  chorismate = prephenate [RHEA:13897]
  prephenate + H(+) = 3-phenylpyruvate + CO2 + H2O [RHEA:21648]

Pathway: prephenate biosynthesis (metabolic intermediate biosynthesis) in Pigmentiphaga humi.
